A KEGG organism pathway
Organism: Mycobacterium noviomagense (Prokaryotes > Bacteria > Actinomycetota > Mycobacterium)
Projected from a reference pathway through KEGG orthologs, so not all of it need apply to this organism.
Only part of this genome's gene assignments is listed here.

Reactions
* 2-Oxo-3-hydroxy-4-phosphobutanoate <=> O-Phospho-4-hydroxy-L-threonine. O-Phospho-4-hydroxy-L-threonine + 2-Oxoglutarate <=> 2-Oxo-3-hydroxy-4-phosphobutanoate + L-Glutamate (R05085, EC 2.6.1.52). Catalysed by phosphoserine aminotransferase: serC (MNVI_08650).
* Pyridoxine phosphate => Pyridoxal phosphate. Pyridoxine phosphate + Oxygen <=> Hydrogen peroxide + Pyridoxal phosphate (R00278, EC 1.4.3.5). Catalysed by pyridoxamine 5'-phosphate oxidase: pdxH (MNVI_08600).
* D-Ribose 5-phosphate + D-Glyceraldehyde 3-phosphate + L-Glutamine => Pyridoxal phosphate. D-Ribose 5-phosphate + D-Glyceraldehyde 3-phosphate + L-Glutamine <=> Pyridoxal phosphate + L-Glutamate + 3 H2O + Orthophosphate (R10089, EC 4.3.3.6). Catalysed by pyridoxal 5'-phosphate synthase pdxS subunit: pdxS (MNVI_36090); pyridoxal 5'-phosphate synthase pdxT subunit: pdxT (MNVI_36110).
* O-Phospho-4-hydroxy-L-threonine => 4-Hydroxy-L-threonine. O-Phospho-4-hydroxy-L-threonine + H2O <=> 4-Hydroxy-L-threonine + Orthophosphate (R05086, EC 4.2.3.1). Catalysed by threonine synthase: thrC (MNVI_03940).
* Pyridoxine <=> Pyridoxal. Pyridoxine + Oxygen <=> Pyridoxal + Hydrogen peroxide (R01711, EC 1.4.3.5). Catalysed by pyridoxamine 5'-phosphate oxidase: pdxH.
* Pyridoxamine phosphate => Pyridoxal phosphate. Pyridoxamine phosphate + H2O + Oxygen <=> Pyridoxal phosphate + Ammonia + Hydrogen peroxide (R00277, EC 1.4.3.5). Catalysed by pyridoxamine 5'-phosphate oxidase: pdxH.
* Pyridoxamine <=> Pyridoxal. Pyridoxamine + H2O + Oxygen <=> Pyridoxal + Ammonia + Hydrogen peroxide (R01710, EC 1.4.3.5). Catalysed by pyridoxamine 5'-phosphate oxidase: pdxH.

This pathway is Vitamin B6 metabolism - Mycobacterium noviomagense.
KEGG pathway mnv00750
Class: Metabolism > Metabolism of cofactors and vitamins

Modules complete in this genome
* Pyridoxal phosphate biosynthesis, R5P + glyceraldehyde-3P + glutamine => pyridoxal-P (M00916)
